Organism: Olea europaea
Source: MapMan bin assignment (PLAZA 5.0)

Genes assigned to this bin (2):
- Oeu027812.1
- Oeu027810.1

MapMan bin: Lipid metabolism > fatty acid biosynthesis > fatty acid desaturation > delta-7/delta-9 fatty acid desaturase (FAD5/ADS)
Identifier: 5.1.7.5
Parent bin: Lipid metabolism > fatty acid biosynthesis > fatty acid desaturation
